Solute transport > carrier-mediated transport > DMT superfamily > solute transporter (TPPT)
Dioscorea dumetorum, MapMan bin assignment (PLAZA 5.0)

Identifier: 24.2.1.7
Parent bin: Solute transport > carrier-mediated transport > DMT superfamily

Genes assigned to this bin (8):
DDU123G0019, DDU274G0496, DDU343G0004, DDU469G0016, DDU506G0250, DDU550G0636, DDU556G0267, DDU866G0049
